Pathway: Amino sugar and nucleotide sugar metabolism - Streptomyces yangpuensis
KEGG pathway syan00520
Organism: Streptomyces yangpuensis (Prokaryotes > Bacteria > Actinomycetota > Streptomyces)
The steps and any description are KEGG's general ones. This genome's genes are matched to them by orthology.
Class: Metabolism > Carbohydrate metabolism

UDP-MurNAc biosynthesis, Fru-6P => UDP-MurNAc (module M00995, complete in this genome)
1) D-Fructose 6-phosphate => D-Glucosamine 6-phosphate. L-Glutamine + D-Fructose 6-phosphate <=> L-Glutamate + D-Glucosamine 6-phosphate (R00768, EC 2.6.1.16). Catalysed by glutamine---fructose-6-phosphate transaminase (isomerizing): glmS (NRK68_12390), glmS (NRK68_20375).
2) D-Glucosamine 6-phosphate <=> alpha-D-Glucosamine 1-phosphate. alpha-D-Glucosamine 1-phosphate <=> D-Glucosamine 6-phosphate (R02060, EC 5.4.2.10). Catalysed by phosphoglucosamine mutase: glmM (NRK68_20350).
3) alpha-D-Glucosamine 1-phosphate => N-Acetyl-alpha-D-glucosamine 1-phosphate. Acetyl-CoA + alpha-D-Glucosamine 1-phosphate <=> CoA + N-Acetyl-alpha-D-glucosamine 1-phosphate (R05332, EC 2.3.1.157). Catalysed by bifunctional UDP-N-acetylglucosamine pyrophosphorylase / glucosamine-1-phosphate N-acetyltransferase: glmU (NRK68_13815).
4) N-Acetyl-alpha-D-glucosamine 1-phosphate => UDP-N-acetyl-alpha-D-glucosamine. UTP + N-Acetyl-alpha-D-glucosamine 1-phosphate <=> Diphosphate + UDP-N-acetyl-alpha-D-glucosamine (R00416, EC 2.7.7.23). Catalysed by bifunctional UDP-N-acetylglucosamine pyrophosphorylase / glucosamine-1-phosphate N-acetyltransferase: glmU.
5) UDP-N-acetyl-alpha-D-glucosamine => UDP-N-acetyl-3-(1-carboxyvinyl)-D-glucosamine. Phosphoenolpyruvate + UDP-N-acetyl-alpha-D-glucosamine <=> UDP-N-acetyl-3-(1-carboxyvinyl)-D-glucosamine + Orthophosphate (R00660, EC 2.5.1.7). Catalysed by UDP-N-acetylglucosamine 1-carboxyvinyltransferase: murA (NRK68_13065), NRK68_26600.
6) UDP-N-acetyl-3-(1-carboxyvinyl)-D-glucosamine => UDP-N-acetylmuramate. UDP-N-acetylmuramate + NAD+ <=> UDP-N-acetyl-3-(1-carboxyvinyl)-D-glucosamine + NADH + H+ (R03191, EC 1.3.1.98). Catalysed by UDP-N-acetylmuramate dehydrogenase: NRK68_20020. Alternatively: UDP-N-acetylmuramate + NADP+ <=> UDP-N-acetyl-3-(1-carboxyvinyl)-D-glucosamine + NADPH + H+ (R03192, EC 1.3.1.98). Catalysed by UDP-N-acetylmuramate dehydrogenase: NRK68_20020.

GDP-Man biosynthesis, Fru-6P => GDP-Man (module M01000, complete in this genome)
1) D-Fructose 6-phosphate <=> D-Mannose 6-phosphate. D-Mannose 6-phosphate <=> D-Fructose 6-phosphate (R00772, EC 5.3.1.8). Catalysed by mannose-6-phosphate isomerase: manA (NRK68_13380).
2) D-Mannose 6-phosphate <=> D-Mannose 1-phosphate (R01818, EC 5.4.2.8). Catalysed by phosphomannomutase: NRK68_13395, NRK68_21120; mannose-1-phosphate guanylyltransferase / phosphomannomutase: NRK68_05840.
3) D-Mannose 1-phosphate <=> GDP-mannose. GTP + D-Mannose 1-phosphate <=> Diphosphate + GDP-mannose (R00885, EC 2.7.7.13). Catalysed by mannose-1-phosphate guanylyltransferase: NRK68_13490; mannose-1-phosphate guanylyltransferase / phosphomannomutase: NRK68_05840.

UDP-Gal biosynthesis, Gal => UDP-Gal (module M00554, complete in this genome)
1) alpha-D-Galactose => alpha-D-Galactose 1-phosphate. ATP + alpha-D-Galactose <=> ADP + alpha-D-Galactose 1-phosphate (R01092, EC 2.7.1.6). Catalysed by galactokinase: galK (NRK68_05025).
2) alpha-D-Galactose 1-phosphate <=> UDP-alpha-D-galactose. UDP-glucose + alpha-D-Galactose 1-phosphate <=> D-Glucose 1-phosphate + UDP-alpha-D-galactose (R00955, EC 2.7.7.12). Catalysed by UDPglucose--hexose-1-phosphate uridylyltransferase: galT (NRK68_05020).

UDP-Glc biosynthesis, Glc => UDP-Glc (module M00549, partly present)
1) alpha-D-Glucose => alpha-D-Glucose 6-phosphate. ATP + alpha-D-Glucose <=> ADP + alpha-D-Glucose 6-phosphate (R01786, EC 2.7.1.2). Catalysed by glucokinase: NRK68_09670, NRK68_15365, NRK68_25470, NRK68_27835. Alternatively: Polyphosphate + alpha-D-Glucose <=> Polyphosphate + alpha-D-Glucose 6-phosphate (R02189, EC 2.7.1.63). Catalysed by polyphosphate glucokinase: NRK68_21820.
2) alpha-D-Glucose 6-phosphate <=> D-Glucose 1-phosphate. Reaction R00959. No gene is listed for this step.
3) D-Glucose 1-phosphate <=> UDP-glucose. UTP + D-Glucose 1-phosphate <=> Diphosphate + UDP-glucose (R00289, EC 2.7.7.9). Catalysed by UTP--glucose-1-phosphate uridylyltransferase: galU (NRK68_14070).

Further reactions
* 1,6-Anhydro-N-acetyl-beta-muramate => N-Acetylmuramic acid 6-phosphate. ATP + 1,6-Anhydro-N-acetyl-beta-muramate + H2O <=> ADP + N-Acetylmuramic acid 6-phosphate (R12755, EC 2.7.1.170). Catalysed by anhydro-N-acetylmuramic acid kinase: NRK68_33135.
* UDP-glucose => UDP-glucuronate. UDP-glucose + H2O + 2 NAD+ <=> UDP-glucuronate + 2 NADH + 2 H+ (R00286, EC 1.1.1.22). Catalysed by UDPglucose 6-dehydrogenase: NRK68_10775, NRK68_13500, NRK68_24750.
* UDP-glucose <=> UDP-alpha-D-galactose (R00291, EC 5.1.3.2). Catalysed by UDP-glucose 4-epimerase: galE (NRK68_11665), galE (NRK68_13875), NRK68_19095.
* D-Glucosamine 6-phosphate => D-Fructose 6-phosphate. D-Glucosamine 6-phosphate + H2O <=> D-Fructose 6-phosphate + Ammonia (R00765, EC 3.5.99.6). Catalysed by glucosamine-6-phosphate deaminase: nagB (NRK68_22810).
* UDP-N-acetyl-alpha-D-glucosamine <=> UDP-N-acetyl-D-mannosamine (R00420, EC 5.1.3.14). Catalysed by UDP-N-acetylglucosamine 2-epimerase (non-hydrolysing): wecB (NRK68_27320).
* Chitin => N-Acetyl-D-glucosamine. Chitin + H2O <=> N-Acetyl-D-glucosamine + Chitin (R01206, EC 3.2.1.14). Catalysed by chitinase: NRK68_06150, NRK68_12600, NRK68_23525, NRK68_32060.
* N-Acetyl-D-glucosamine 6-phosphate => D-Glucosamine 6-phosphate. N-Acetyl-D-glucosamine 6-phosphate + H2O <=> D-Glucosamine 6-phosphate + Acetate (R02059, EC 3.5.1.25). Catalysed by N-acetylglucosamine-6-phosphate deacetylase: nagA (NRK68_15370).
* N-Acetyl-D-glucosamine => N-Acetyl-D-glucosamine 6-phosphate. Protein N(pi)-phospho-L-histidine + N-Acetyl-D-glucosamine <=> Protein histidine + N-Acetyl-D-glucosamine 6-phosphate (R05199, EC 2.7.1.193). Catalysed by sugar PTS system EIIA component: NRK68_05865; N-acetylglucosamine PTS system EIICBA or EIICB component: NRK68_12855, NRK68_12860.
* Chitosan => D-Glucosaminide. Chitosan + H2O <=> D-Glucosaminide + Chitosan (R02833, EC 3.2.1.132). Catalysed by chitosanase: NRK68_28990.
* D-Glucosaminide => D-Glucosamine. D-Glucosamine + D-Glucosaminide <=> D-Glucosaminide + H2O (R01966, EC 3.2.1.165). Catalysed by exo-1,4-beta-D-glucosaminidase: NRK68_01270.
* Chitin => Chitobiose. Chitin + H2O <=> Chitobiose + Chitin (R02334, EC 3.2.1.14). Catalysed by chitinase: NRK68_06150, NRK68_12600, NRK68_23525, NRK68_32060.
* Chitobiose => N-Acetyl-D-glucosamine. Chitobiose + H2O <=> 2 N-Acetyl-D-glucosamine (R00022, EC 3.2.1.52). Catalysed by beta-N-acetylhexosaminidase: NRK68_12240, NRK68_22805; hexosaminidase: NRK68_12375, NRK68_13050, NRK68_31780.
* N-Acetylmuramic acid 6-phosphate <=> N-Acetyl-D-glucosamine 6-phosphate. (R)-Lactate + N-Acetyl-D-glucosamine 6-phosphate <=> N-Acetylmuramic acid 6-phosphate + H2O (R08555, EC 4.2.1.126). Catalysed by N-acetylmuramic acid 6-phosphate etherase: murQ (NRK68_15225).
* N-Acetylmuramate => N-Acetylmuramic acid 6-phosphate. N-Acetylmuramate + Protein N(pi)-phospho-L-histidine <=> N-Acetylmuramic acid 6-phosphate + Protein histidine (R08559, EC 2.7.1.192). Catalysed by sugar PTS system EIIA component: NRK68_05865.
* alpha-D-Glucose 6-phosphate <=> beta-D-Fructose 6-phosphate (R02740, EC 5.3.1.9). Catalysed by glucose-6-phosphate isomerase: pgi (NRK68_08610).
* alpha-D-Glucose 6-phosphate <=> D-Fructose 6-phosphate (R13199, EC 5.3.1.9). Catalysed by glucose-6-phosphate isomerase: pgi.
* D-Glucose 1-phosphate => dTDP-glucose. dTTP + D-Glucose 1-phosphate <=> Diphosphate + dTDP-glucose (R02328, EC 2.7.7.24). Catalysed by glucose-1-phosphate thymidylyltransferase: rfbA (NRK68_20125).
* D-Fructose => D-Fructose 6-phosphate. ATP + D-Fructose <=> ADP + D-Fructose 6-phosphate (R00760, EC 2.7.1.4). Catalysed by fructokinase: NRK68_08685.
* D-Glucose => alpha-D-Glucose 6-phosphate. Protein N(pi)-phospho-L-histidine + D-Glucose <=> Protein histidine + alpha-D-Glucose 6-phosphate (R02738, EC 2.7.1.199). Catalysed by sugar PTS system EIIA component: NRK68_05865.

Compounds on the reference map, across all species
UDP-glucose; D-Glucose; UDP-N-acetyl-alpha-D-glucosamine; UDP-alpha-D-galactose; D-Fructose 6-phosphate; D-Fructose; GDP-mannose; D-Glucose 1-phosphate; CMP-N-acetylneuraminate; N-Acetyl-D-glucosamine; D-Mannose; UDP-glucuronate; D-Xylose; UDP-D-xylose; D-Glucuronate; UDP-N-acetyl-D-galactosamine; D-Arabinose; L-Arabinose; alpha-D-Glucose; N-Acetylneuraminate; D-Mannose 6-phosphate; GDP-L-fucose; D-Glucosamine; D-Galacturonate; D-Glucosamine 6-phosphate; N-Acetyl-D-glucosamine 6-phosphate; GDP-glucose; alpha-D-Galactose 1-phosphate; Chitin; ADP-glucose; CDP-glucose; UDP-D-galacturonate; D-Mannose 1-phosphate; N-Acetyl-D-mannosamine; alpha-D-Glucose 6-phosphate; Pectin; Chitosan; UDP-L-arabinose; GDP-D-mannuronate; alpha-D-Galactose; Ferricytochrome b5; Ferrocytochrome b5; L-Fucose; UDP-N-acetylmuramate; N-Acetyl-D-galactosamine; UDP-N-acetyl-D-mannosamine; CDP-4-dehydro-6-deoxy-D-glucose; GDP-4-dehydro-6-deoxy-D-mannose; UDP-apiose; Chitobiose; CDP-abequose; UDP-L-rhamnose; GDP-L-galactose; 1,4-beta-D-Xylan; Arabinan; N-Acetylmuramate; GDP-6-deoxy-D-talose; L-Fucose 1-phosphate; GDP-6-deoxy-D-mannose; N-Glycoloyl-neuraminate; CDP-3,6-dideoxy-D-glucose; CDP-3,6-dideoxy-D-mannose; CMP-N-glycoloylneuraminate; UDP-alpha-D-galactofuranose; beta-L-Arabinose 1-phosphate; 1-Phospho-alpha-D-galacturonate; UDP-4-dehydro-6-deoxy-D-glucose; N-Acetyl-D-mannosamine 6-phosphate; CDP-4-dehydro-3,6-dideoxy-D-glucose; N-Acetyl-alpha-D-glucosamine 1-phosphate; UDP-N-acetyl-2-amino-2-deoxy-D-glucuronate; UDP-2-acetamido-4-dehydro-2,6-dideoxyglucose; UDP-2-acetamido-4-amino-2,4,6-trideoxy-alpha-D-glucose; UDP-N-acetyl-3-(1-carboxyvinyl)-D-glucosamine; D-Glucuronate 1-phosphate; D-Glucosaminide; alpha-D-Glucosamine 1-phosphate; UDP-N-acetyl-D-mannosaminouronate; N-Acetylneuraminate 9-phosphate; D-Galactosamine 6-phosphate; UDP-6-sulfoquinovose; UDP-N-acetyl-D-galactosaminuronic acid; GDP-L-gulose; UDP-L-Ara4N; UDP-L-Ara4FN; UDP-L-Ara4O; Undecaprenyl phosphate alpha-L-Ara4FN; Undecaprenyl phosphate alpha-L-Ara4N; alpha-D-Arabinopyranose 1-phosphate; N-Acetylmuramic acid 6-phosphate; GDP-D-arabinopyranose; CDP-4-dehydro-3,6-dideoxy-D-glucose epimer; CDP-ascarylose; UDP-4-keto-rhamnose; N-Acetyl-alpha-D-galactosamine 1-phosphate; UDP-L-arabinofuranose; UDP-2,3-diacetamido-2,3-dideoxy-alpha-D-glucuronate; UDP-2,3-diacetamido-2,3-dideoxy-alpha-D-mannuronate; 1,6-Anhydro-N-acetyl-beta-muramate; UDP-2-acetamido-2,6-dideoxy-beta-L-arabino-hexos-4-ulose; UDP-4-amino-4,6-dideoxy-N-acetyl-beta-L-altrosamine; UDP-2,4-bis(acetamido)-2,4,6-trideoxy-beta-L-altropyranose; 2,4-Bis(acetamido)-2,4,6-trideoxy-beta-L-altropyranose; Pseudaminic acid; CMP-pseudaminic acid; UDP-N,N'-diacetylbacillosamine; UDP-2-acetamido-3-amino-2,3-dideoxy-alpha-D-glucuronate; UDP-2-acetamido-2-deoxy-alpha-D-ribo-hex-3-uluronate; N,N'-Diacetyllegionaminate; CMP-N,N'-diacetyllegionaminate; 2,4-Diacetamido-2,4,6-trideoxy-D-mannopyranose; GDP-4-amino-4,6-dideoxy-alpha-D-mannose; GDP-4-acetamido-4,6-dideoxy-alpha-D-mannose; 3-Deoxy-D-glycero-D-galacto-non-2-ulopyranosonate; N-Acetylmuramic acid alpha-1-phosphate; 3-Deoxy-D-glycero-D-galacto-non-2-ulopyranosonate 9-phosphate; CMP-3-deoxy-D-glycero-D-galacto-non-2-ulopyranosonate; alpha-D-Galactosamine 1-phosphate; UDP-N-acetyl-alpha-D-xylosamine

Modules complete in this genome
* UDP-Gal biosynthesis, Gal => UDP-Gal (M00554)
* UDP-GlcNAc biosynthesis, prokaryotes, Fru-6P => UDP-GlcNAc (M00909)
* UDP-MurNAc biosynthesis, Fru-6P => UDP-MurNAc (M00995)
* GDP-Man biosynthesis, Fru-6P => GDP-Man (M01000)

Related pathways
* Glycolysis / Gluconeogenesis; Pentose and glucuronate interconversions; Fructose and mannose metabolism; Galactose metabolism; Ascorbate and aldarate metabolism; Starch and sucrose metabolism; Polyketide sugar unit biosynthesis; Acarbose and validamycin biosynthesis; Peptidoglycan biosynthesis
